Gut microbiome atlas model msp_0836: Pantothenate and CoA biosynthesis
Organism: unclassified Muribaculaceae (metagenomic species pangenome msp_0836)
11 reactions.
The model file names no subsystems; reactions are grouped by the subsystem or pathway that their identifiers have in BiGG, VMH, KEGG or MetaCyc, so a group may be only a fragment of its pathway.

- 2 Pyruvate + H+ -> CO2 + ALCTT in the cytosol. 2-Acetolactate pyruvate-lyase (carboxylating) (EC 2.2.1.6, 4.1.3.18), no gene assigned.
- NADPH + H+ + ALCTT -> NADP + 2,3-Dihydroxy-isovalerate in the cytosol. 2,3-Dihydroxy-3-methylbutanoate:NADP+ oxidoreductase (isomerizing) (EC 1.1.1.86), no gene assigned.
- 2,3-Dihydroxy-isovalerate -> H2O + 3-Methyl-2-oxobutanoate in the cytosol. 2,3-Dihydroxy-3-methylbutanoate hydro-lyase (EC 4.2.1.9), no gene assigned.
- H2O + 3-Methyl-2-oxobutanoate + 5-10-Methylenetetrahydrofolate <-> Tetrahydrofolate + 2-Dehydropantoate in the cytosol. 5,10-Methylenetetrahydrofolate:3-methyl-2-oxobutanoate (EC 2.1.2.11), no gene assigned.
- ATP + Pantetheine -> ADP + Phosphopantetheine in the cytosol. ATP:pantothenate 4'-phosphotransferase (EC 2.7.1.33, 2.7.1.34), no gene assigned.
- ATP + Phosphopantetheine <-> PPi + Dephospho-CoA in the cytosol. ATP:pantetheine-4'-phosphate adenylyltransferase (EC 2.7.7.3), no gene assigned.
- ATP + Dephospho-CoA -> ADP + CoA in the cytosol. ATP:dephospho-CoA 3'-phosphotransferase (EC 2.7.1.24), no gene assigned.
- ATP + N-Pantothenoylcysteine <-> ADP + (R)-4'-Phosphopantothenoyl-L-cysteine in the cytosol. ATP:pantothenate 4'-phosphotransferase (EC 2.7.1.33), no gene assigned.
- H+ + (R)-4'-Phosphopantothenoyl-L-cysteine -> CO2 + Phosphopantetheine in the cytosol. N-[(R)-4'-Phosphopantothenoyl]-L-cysteine carboxy-lyase (EC 4.1.1.36), no gene assigned.
- ATP + PAN -> ADP + 4-phosphopantothenate in the cytosol. ATP:pantothenate 4'-phosphotransferase (EC 2.7.1.33), no gene assigned.
- CTP + L-Cysteine + 4-phosphopantothenate -> PPi + CMP + (R)-4'-Phosphopantothenoyl-L-cysteine in the cytosol. phosphopantothenate-cysteine ligase (EC 6.3.2.5), no gene assigned.